L-kynurenine degradation in Croceimicrobium hydrocarbonivorans

Class: Amino-acid degradation. Proteins placed by automatic annotation (unreviewed entries).

Sub-pathway: L-alanine and anthranilate from L-kynurenine
Step 1 of 1: kynureninase (EC 3.7.1.3). Genes: kynU (H4K34_05490, A0A7H0VHU5)
  3-hydroxy-L-kynurenine + H2O = 3-hydroxyanthranilate + L-alanine + H(+) [RHEA:25143]
  L-kynurenine + H2O = anthranilate + L-alanine + H(+) [RHEA:16813]
